A KEGG organism pathway
Organism: Ehrlichia ruminantium Welgevonden (France) (Prokaryotes > Bacteria > Alphaproteobacteria > Ehrlichia)
Projected from a reference pathway through KEGG orthologs, so not all of it need apply to this organism.

Genes:
  ERWE_CDS_05120: Conserved hypothetical protein [K01934; EC 6.3.3.2]
  glyA (ERWE_CDS_07190): Serine hydroxymethyltransferase [K00600; EC 2.1.2.1]

This pathway is Folate transport and metabolism - Ehrlichia ruminantium Welgevonden (France).
KEGG pathway erw04981
Class: Organismal Systems > Digestive system
